Organism: Rattus norvegicus (translated from human by orthology)

Regulation collected from pathway and interaction resources:
1. A0A0G2JSI8 regulates transcription of [this gene product] [HTRIdb; PMID 20610535]
2. Foxp3 regulates transcription of [this gene product] [HTRIdb; PMID 20554955]

Target: Mss51
Identifier: D3ZKV9
Protein name: Putative protein MSS51 homolog, mitochondrial